L-methionine biosynthesis via de novo pathway in Actinidia chinensis var. chinensis

Class: Amino-acid biosynthesis. Proteins placed by automatic annotation (unreviewed entries).

Sub-pathway: L-homoserine from L-aspartate
Step 1 of 3: aspartate kinase (EC 2.7.2.4). Genes: CEY00_Acc14328 (A0A2R6QRH1), CEY00_Acc04388 (A0A2R6R0U3), CEY00_Acc02529 (A0A2R6RZ98)
  L-aspartate + ATP = 4-phospho-L-aspartate + ADP [RHEA:23776]
Step 1 of 3: aspartate kinase (EC 2.7.2.4); homoserine dehydrogenase (EC 1.1.1.3). Genes: CEY00_Acc10118 (A0A2R6R4Y9), CEY00_Acc00759 (A0A2R6S1P1)
  L-aspartate + ATP = 4-phospho-L-aspartate + ADP [RHEA:23776]
  L-homoserine + NADP(+) = L-aspartate 4-semialdehyde + NADPH + H(+) [RHEA:15761]
Step 3 of 3: homoserine dehydrogenase (EC 1.1.1.3). Genes: CEY00_Acc30282 (A0A2R6PFC7)
  L-homoserine + NADP(+) = L-aspartate 4-semialdehyde + NADPH + H(+) [RHEA:15761]

Sub-pathway: L-methionine from L-homocysteine (MetE route)
Step 1 of 1: 5-methyltetrahydropteroyltriglutamate--homocysteine S-methyltransferase (EC 2.1.1.14). Genes: CEY00_Acc23028 (A0A2R6Q478), CEY00_Acc16454 (A0A2R6QJ96), CEY00_Acc13307 (A0A2R6QVN2), CEY00_Acc08366 (A0A2R6R7K8), CEY00_Acc16978 (A0A2R6RA01)
  5-methyltetrahydropteroyltri-L-glutamate + L-homocysteine = tetrahydropteroyltri-L-glutamate + L-methionine [RHEA:21196]
